Vitamins and Cofactor Biosynthesis in Acetobacterium bakii DSM 8239
Subsystem of EMBL GEMs Acetobacterium bakii DSM 8239, a genome-scale metabolic model of Acetobacterium bakii DSM 8239. It holds 8 reactions and 6 genes.
The model file names no subsystems; reactions are grouped by the subsystem or pathway that their identifiers have in BiGG, VMH, KEGG or MetaCyc, so a group may be only a fragment of its pathway.

1. Acyl Carrier Protein Synthase (ACPS), EC 3.6.1.-
   CoA + H2O -> 2 H+ + Pantetheine 4'-phosphate + Adenosine 3',5'-bisphosphate  (cytosol)
   Genes: WP_050739867.1

2. Hydroxymethylpyrimidine kinase (CTP) (HMPK2)
   4-Amino-5-hydroxymethyl-2-methylpyrimidine + CTP -> 4-Amino-2-methyl-5-phosphomethylpyrimidine + CDP + H+  (cytosol)
   Genes: WP_050738558.1

3. Hydroxymethylpyrimidine kinase (UTP) (HMPK3)
   4-Amino-5-hydroxymethyl-2-methylpyrimidine + UTP -> 4-Amino-2-methyl-5-phosphomethylpyrimidine + H+ + UDP  (cytosol)
   Genes: WP_050738558.1

4. Hydroxymethylpyrimidine kinase (GTP) (HMPK4)
   4-Amino-5-hydroxymethyl-2-methylpyrimidine + GTP -> 4-Amino-2-methyl-5-phosphomethylpyrimidine + GDP + H+  (cytosol)
   Genes: WP_050738558.1

5. 5,10-methylenetetrahydrofolate reductase (FADH2) (MTHFR), EC 1.7.99.5
   FADH2 + H+ + 5,10-Methylenetetrahydrofolate -> 5-Methyltetrahydrofolate + FAD  (cytosol)
   Genes: WP_050741637.1

6. Phosphopantothenate-cysteine ligase (PPNCL), EC 6.3.2.5
   D-4'-Phosphopantothenate + CTP + L-Cysteine -> N-((R)-4-Phosphopantothenoyl)-L-cysteine + CDP + H+ + Phosphate  (cytosol)
   Genes: WP_050739198.1

7. Oxygen Independent coproporphyrinogen-III oxidase (CPPPGOAN2)
   2 S-Adenosyl-L-methionine + Coproporphyrinogen III + 2 NADPH + 2 Ferredoxin (oxidized form 4:2) -> 2 CO2 + 2 5'-Deoxyadenosine + 2 H+ + 2 L-Methionine + 2 NADP+ + Protoporphyrinogen IX + 2 Ferredoxin (reduced form 4:2)  (cytosol)
   Genes: WP_050740016.1

8. 2C-methyl-D-erythritol 2,4 cyclodiphosphate dehydratase (MECDPDH4)
   2-C-methyl-D-erythritol 2,4-cyclodiphosphate + H+ + Ferredoxin (reduced form 4:2) -> 1-hydroxy-2-methyl-2-(E)-butenyl 4-diphosphate + H2O + Ferredoxin (oxidized form 4:2)  (cytosol)
   Genes: WP_050739464.1